Organism: Trifolium pratense
Source: MapMan bin assignment (PLAZA 5.0)

Genes assigned to this bin (19):
TPR.G13268, TPR.G13281, TPR.G14672, TPR.G14688, TPR.G14922, TPR.G16665, TPR.G17509, TPR.G18149, TPR.G18160, TPR.G21847, TPR.G28739, TPR.G31077, TPR.G31801, TPR.G31803, TPR.G35404, TPR.G36737, TPR.G5463, TPR.G5489, TPR.G5490

MapMan bin: Protein homeostasis > ubiquitin-proteasome system > ubiquitin-fold protein conjugation > ubiquitin conjugation (ubiquitylation) > ubiquitin-ligase E3 activities > RBR-type E3 ligase activities > plant-specific E3 ubiquitin ligase (RSL/RFA)
Identifier: 19.2.2.1.4.4.4
Parent bin: Protein homeostasis > ubiquitin-proteasome system > ubiquitin-fold protein conjugation > ubiquitin conjugation (ubiquitylation) > ubiquitin-ligase E3 activities > RBR-type E3 ligase activities
